Cationic antimicrobial peptide (CAMP) resistance - Bradyrhizobium diazoefficiens USDA 110
KEGG pathway bja01503
Organism: Bradyrhizobium diazoefficiens USDA 110 (Prokaryotes > Bacteria > Alphaproteobacteria > Bradyrhizobium)
Projected from a reference pathway through KEGG orthologs, so not all of it need apply to this organism.
Class: Human Diseases > Drug resistance: antimicrobial

Cationic antimicrobial peptides (CAMPs) play an important role in host defense against microbial infection and are key components of the innate immune response. These are found among all classes of life ranging from prokaryotes to humans. In addition to the natural peptides, thousands of synthetic variants have been produced. CAMPs weaken the integrity of the bacterial inner and outer membranes and subsequently kill bacterial cells. On the other hand, bacteria have developed a number of mechanisms against CAMPs. These resistance mechanisms include decreased affinity to CAMPs by substitution of anionic cell surface constituents with cationic molecules; biosynthesis and crosslinking of cell envelope components; external trapping mechanisms that bind or neutralize the CAMPs by direct secretion of proteins, or the release of CAMPs binding molecules from the host cell surface; membrane efflux pumps; and production of peptidases.

Interactions and regulation (reference wiring, genes placed by orthology)
Key: -> activation, -| inhibition, => induced expression, =| repressed expression, --- binding, -+- dissociation, ..> indirect effect, -/- lost interaction, ... state change.
bll6027 [prtC] -| LL-37
acrA group (acrA, bll5081 [acrA], blr7329 [acrA], bll4320 [acrA]) --- acrB group (acrB, bll4319 [acrB], blr7330 [acrB], bll5080 [acrB])
the complex of acrA group + acrB group --- tolC/blr4473 [tolC]
lpxA -> KDO2-lipid A

Genes
bll6027: ORF_ID:bll6027; similar to protease [K01406; EC 3.4.24.40]
blr4306: ORF_ID:blr4306; putative N-acetylmuramoyl-L-alanine amidase precursor (EC 3.5.1.28) [K01448; EC 3.5.1.28]
blr0939: ORF_ID:blr0939; hypothetical protein [K01448; EC 3.5.1.28]
degP (blr5235): serine protease [K04771; EC 3.4.21.107]
blr3130: serine protease DO-like precursor [K04771; EC 3.4.21.107]
dop (blr2591): serine protease DO-like protease [K04771; EC 3.4.21.107]
bll6506: serine protease DO-like precursor [K04771; EC 3.4.21.107]
acrA (blr1515): RND multidrug efflux membrane permease [K03585]
bll5081: ORF_ID:bll5081; putative multidrag resistance protein [K03585]
blr7329: ORF_ID:blr7329; putative multidrag resistance protein [K03585]
bll4320: ORF_ID:bll4320; probable RND efflux membrane fusion protein [K03585]
acrB (blr1516): RND multidrug efflux transporter [K18138]
bll4319: ORF_ID:bll4319; putative multidrag resistance protein [K18138]
blr7330: AcrB/AcrD/AcrF family protein [K18138]
bll5080: AcrB/AcrD/AcrF family protein [K18138]
blr4473: ORF_ID:blr4473; hypothetical protein [K12340]
tolC (bll3035): ORF_ID:bll3035; putative outer membrane secretion protein [K12340]
lpxA (bll4849): acyl-[acyl-carrier-protein]--UDP-N-acetylglucosamine O-acyltransferase [K00677; EC 2.3.1.129]
